Organism: Lacibacter luteus. Proteins placed by automatic annotation (unreviewed entries).

Sub-pathway: glycine from L-threonine
Step 2 of 2: glycine C-acetyltransferase (EC 2.3.1.29). Genes: kbl (ESA94_12120, A0A4Q1CHJ0)
  glycine + acetyl-CoA = (2S)-2-amino-3-oxobutanoate + CoA [RHEA:20736]

Pathway: L-threonine degradation via oxydo-reductase pathway (amino-acid degradation) in Lacibacter luteus.
